Thiamine diphosphate biosynthesis in Kuraishia capsulata CBS 1993

Class: Cofactor biosynthesis. Proteins placed by automatic annotation (unreviewed entries).

Sub-pathway: thiamine diphosphate from thiamine
Step 1 of 1: thiamine diphosphokinase (EC 2.7.6.2). Genes: KUCA_T00001470001 (W6MU90)
  thiamine + ATP = thiamine diphosphate + AMP + H(+) [RHEA:11576]

Sub-pathway: thiamine phosphate from 4-amino-2-methyl-5-diphosphomethylpyrimidine and 4-methyl-5-(2-phosphoethyl)-thiazole
Step 1 of 1: thiamine phosphate synthase (EC 2.5.1.3); hydroxyethylthiazole kinase (EC 2.7.1.50). Genes: KUCA_T00005517001 (W6MXV1)
  4-methyl-5-(2-phosphooxyethyl)-thiazole + 4-amino-2-methyl-5-(diphosphooxymethyl)pyrimidine + H(+) = thiamine phosphate + diphosphate [RHEA:22328]
  2-[(2R,5Z)-2-carboxy-4-methylthiazol-5(2H)-ylidene]ethyl phosphate + 4-amino-2-methyl-5-(diphosphooxymethyl)pyrimidine + 2 H(+) = thiamine phosphate + CO2 + diphosphate [RHEA:47844]
  2-(2-carboxy-4-methylthiazol-5-yl)ethyl phosphate + 4-amino-2-methyl-5-(diphosphooxymethyl)pyrimidine + 2 H(+) = thiamine phosphate + CO2 + diphosphate [RHEA:47848]
  5-(2-hydroxyethyl)-4-methylthiazole + ATP = 4-methyl-5-(2-phosphooxyethyl)-thiazole + ADP + H(+) [RHEA:24212]
